# Protein translocation > peroxisome > importomer translocation system > receptor polyubiquitination system

Organism: Marchantia polymorpha
Source: MapMan bin assignment (MapMan store resource 538)

Protein translocation > peroxisome > importomer translocation system > receptor polyubiquitination system > component Pex2 (1):
mapoly0052s0120

Protein translocation > peroxisome > importomer translocation system > receptor polyubiquitination system > component Pex10 (1):
- mapoly0029s0064

Identifier: 23.4.1.4
Parent bin: Protein translocation > peroxisome > importomer translocation system
Child terms with annotated genes: Protein translocation > peroxisome > importomer translocation system > receptor polyubiquitination system > component Pex2 (1); Protein translocation > peroxisome > importomer translocation system > receptor polyubiquitination system > component Pex10 (1)
